1,4-dihydroxy-2-naphthoate biosynthesis in Haloferax prahovense DSM 18310

Class: Quinol/quinone metabolism. Proteins placed by automatic annotation (unreviewed entries).

Sub-pathway: 1,4-dihydroxy-2-naphthoate from chorismate
Step 2 of 7: 2-succinyl-5-enolpyruvyl-6-hydroxy-3-cyclohexene-1-carboxylic-acid synthase (EC 2.2.1.9). Genes: menD (C457_07597, M0GFX4)
  isochorismate + 2-oxoglutarate + H(+) = 5-enolpyruvoyl-6-hydroxy-2-succinyl-cyclohex-3-ene-1-carboxylate + CO2 [RHEA:25593]
Step 4 of 7: o-succinylbenzoate synthase (EC 4.2.1.113). Genes: menC (C457_07557, M0GHT9)
  (1R,6R)-6-hydroxy-2-succinyl-cyclohexa-2,4-diene-1-carboxylate = 2-succinylbenzoate + H2O [RHEA:10196]
Step 5 of 7: o-succinylbenzoate--CoA ligase (EC 6.2.1.26). Genes: menE (C457_07181, M0GJR9)
  2-succinylbenzoate + ATP + CoA = 2-succinylbenzoyl-CoA + AMP + diphosphate [RHEA:17009]
Step 6 of 7: 1,4-dihydroxy-2-naphthoyl-CoA synthase (EC 4.1.3.36). Genes: menB (C457_07577, M0GFQ5)
  2-succinylbenzoyl-CoA + H(+) = 1,4-dihydroxy-2-naphthoyl-CoA + H2O [RHEA:26562]
